L-tryptophan degradation via kynurenine pathway in Streptomyces agglomeratus

Class: Amino-acid degradation. Proteins placed by automatic annotation (unreviewed entries).

Sub-pathway: L-kynurenine from L-tryptophan
Step 1 of 2: tryptophan 2,3-dioxygenase (EC 1.13.11.11). Genes: kynA (AS594_16495, A0A1E5P8N2), kynA (AS594_08825, A0A1E5PIV5)
  L-tryptophan + O2 = N-formyl-L-kynurenine [RHEA:24536]
